Pathway: Fatty acid biosynthesis - Fluviicola taffensis
KEGG pathway fte00061
Organism: Fluviicola taffensis (Prokaryotes > Bacteria > Bacteroidota > Fluviicola)
The steps and any description are KEGG's general ones. This genome's genes are matched to them by orthology.
Class: Metabolism > Lipid metabolism

Fatty acid biosynthesis, elongation (module M00083, complete in this genome):
(1) Acetyl-[acyl-carrier protein] + Malonyl-[acyl-carrier protein] => Acetoacetyl-[acp]. Acetyl-[acyl-carrier protein] + Malonyl-[acyl-carrier protein] <=> Acetoacetyl-[acp] + CO2 + Acyl-carrier protein (R04355, EC 2.3.1.179, 2.3.1.41). Catalysed by 3-oxoacyl-[acyl-carrier-protein] synthase I: Fluta_1432, Fluta_1437, Fluta_1453; 3-oxoacyl-[acyl-carrier-protein] synthase II: Fluta_1899, Fluta_2075.
(2) Acetoacetyl-[acp] <=> (3R)-3-Hydroxybutanoyl-[acyl-carrier protein]. (3R)-3-Hydroxybutanoyl-[acyl-carrier protein] + NADP+ <=> Acetoacetyl-[acp] + NADPH + H+ (R04533, EC 1.1.1.100). Catalysed by 3-oxoacyl-[acyl-carrier protein] reductase: Fluta_1431, Fluta_2020, Fluta_2839, Fluta_3559.
(3) (3R)-3-Hydroxybutanoyl-[acyl-carrier protein] <=> But-2-enoyl-[acyl-carrier protein]. (3R)-3-Hydroxybutanoyl-[acyl-carrier protein] <=> But-2-enoyl-[acyl-carrier protein] + H2O (R04428, EC 4.2.1.59). Catalysed by 3-hydroxyacyl-[acyl-carrier-protein] dehydratase: Fluta_1444; UDP-3-O-[3-hydroxymyristoyl] N-acetylglucosamine deacetylase / 3-hydroxyacyl-[acyl-carrier-protein] dehydratase: Fluta_0268.
(4) But-2-enoyl-[acyl-carrier protein] <=> Butyryl-[acp]. Butyryl-[acp] + NAD+ <=> But-2-enoyl-[acyl-carrier protein] + NADH + H+ (R04429, EC 1.3.1.9). Catalysed by enoyl-[acyl-carrier protein] reductase I: Fluta_0027; enoyl-[acyl-carrier protein] reductase II: Fluta_0387. Alternatively: Butyryl-[acp] + NADP+ <=> But-2-enoyl-[acyl-carrier protein] + NADPH + H+ (R04430, EC 1.3.1.10). Catalysed by enoyl-[acyl-carrier protein] reductase I: Fluta_0027.
(5) Butyryl-[acp] + Malonyl-[acyl-carrier protein] => 3-Oxohexanoyl-[acp]. Butyryl-[acp] + Malonyl-[acyl-carrier protein] <=> 3-Oxohexanoyl-[acp] + CO2 + Acyl-carrier protein (R04952, EC 2.3.1.179, 2.3.1.41). Catalysed by 3-oxoacyl-[acyl-carrier-protein] synthase I: Fluta_1432, Fluta_1437, Fluta_1453; 3-oxoacyl-[acyl-carrier-protein] synthase II: Fluta_1899, Fluta_2075.
(6) 3-Oxohexanoyl-[acp] <=> (3R)-3-Hydroxyhexanoyl-[acyl-carrier protein]. (3R)-3-Hydroxyhexanoyl-[acyl-carrier protein] + NADP+ <=> 3-Oxohexanoyl-[acp] + NADPH + H+ (R04953, EC 1.1.1.100). Catalysed by 3-oxoacyl-[acyl-carrier protein] reductase: Fluta_1431, Fluta_2020, Fluta_2839, Fluta_3559.
(7) (3R)-3-Hydroxyhexanoyl-[acyl-carrier protein] <=> trans-Hex-2-enoyl-[acp]. (3R)-3-Hydroxyhexanoyl-[acyl-carrier protein] <=> trans-Hex-2-enoyl-[acp] + H2O (R04954, EC 4.2.1.59). Catalysed by 3-hydroxyacyl-[acyl-carrier-protein] dehydratase: Fluta_1444; UDP-3-O-[3-hydroxymyristoyl] N-acetylglucosamine deacetylase / 3-hydroxyacyl-[acyl-carrier-protein] dehydratase: Fluta_0268.
(8) trans-Hex-2-enoyl-[acp] <=> Hexanoyl-[acp]. Hexanoyl-[acp] + NAD+ <=> trans-Hex-2-enoyl-[acp] + NADH + H+ (R04955, EC 1.3.1.9). Catalysed by enoyl-[acyl-carrier protein] reductase I: Fluta_0027; enoyl-[acyl-carrier protein] reductase II: Fluta_0387. Alternatively: Hexanoyl-[acp] + NADP+ <=> trans-Hex-2-enoyl-[acp] + NADPH + H+ (R04956, EC 1.3.1.10). Catalysed by enoyl-[acyl-carrier protein] reductase I: Fluta_0027.
(9) Hexanoyl-[acp] + Malonyl-[acyl-carrier protein] => 3-Oxooctanoyl-[acp]. Hexanoyl-[acp] + Malonyl-[acyl-carrier protein] <=> 3-Oxooctanoyl-[acp] + CO2 + Acyl-carrier protein (R04957, EC 2.3.1.179, 2.3.1.41). Catalysed by 3-oxoacyl-[acyl-carrier-protein] synthase I: Fluta_1432, Fluta_1437, Fluta_1453; 3-oxoacyl-[acyl-carrier-protein] synthase II: Fluta_1899, Fluta_2075.
(10) 3-Oxooctanoyl-[acp] <=> (3R)-3-Hydroxyoctanoyl-[acyl-carrier protein]. (3R)-3-Hydroxyoctanoyl-[acyl-carrier protein] + NADP+ <=> 3-Oxooctanoyl-[acp] + NADPH + H+ (R04536, EC 1.1.1.100). Catalysed by 3-oxoacyl-[acyl-carrier protein] reductase: Fluta_1431, Fluta_2020, Fluta_2839, Fluta_3559.
(11) (3R)-3-Hydroxyoctanoyl-[acyl-carrier protein] <=> trans-Oct-2-enoyl-[acp]. (3R)-3-Hydroxyoctanoyl-[acyl-carrier protein] <=> trans-Oct-2-enoyl-[acp] + H2O (R04537, EC 4.2.1.59). Catalysed by 3-hydroxyacyl-[acyl-carrier-protein] dehydratase: Fluta_1444; UDP-3-O-[3-hydroxymyristoyl] N-acetylglucosamine deacetylase / 3-hydroxyacyl-[acyl-carrier-protein] dehydratase: Fluta_0268.
(12) trans-Oct-2-enoyl-[acp] <=> Octanoyl-[acp]. Octanoyl-[acp] + NAD+ <=> trans-Oct-2-enoyl-[acp] + NADH + H+ (R04958, EC 1.3.1.9). Catalysed by enoyl-[acyl-carrier protein] reductase I: Fluta_0027; enoyl-[acyl-carrier protein] reductase II: Fluta_0387. Alternatively: Octanoyl-[acp] + NADP+ <=> trans-Oct-2-enoyl-[acp] + NADPH + H+ (R04959, EC 1.3.1.10). Catalysed by enoyl-[acyl-carrier protein] reductase I: Fluta_0027.
(13) Octanoyl-[acp] + Malonyl-[acyl-carrier protein] => 3-Oxodecanoyl-[acp]. Octanoyl-[acp] + Malonyl-[acyl-carrier protein] <=> 3-Oxodecanoyl-[acp] + CO2 + Acyl-carrier protein (R04960, EC 2.3.1.179, 2.3.1.41). Catalysed by 3-oxoacyl-[acyl-carrier-protein] synthase I: Fluta_1432, Fluta_1437, Fluta_1453; 3-oxoacyl-[acyl-carrier-protein] synthase II: Fluta_1899, Fluta_2075.
(14) 3-Oxodecanoyl-[acp] <=> (3R)-3-Hydroxydecanoyl-[acyl-carrier protein]. (3R)-3-Hydroxydecanoyl-[acyl-carrier protein] + NADP+ <=> 3-Oxodecanoyl-[acp] + NADPH (R04534, EC 1.1.1.100). Catalysed by 3-oxoacyl-[acyl-carrier protein] reductase: Fluta_1431, Fluta_2020, Fluta_2839, Fluta_3559.
(15) (3R)-3-Hydroxydecanoyl-[acyl-carrier protein] <=> trans-Dec-2-enoyl-[acp]. (3R)-3-Hydroxydecanoyl-[acyl-carrier protein] <=> trans-Dec-2-enoyl-[acp] + H2O (R04535, EC 4.2.1.59). Catalysed by 3-hydroxyacyl-[acyl-carrier-protein] dehydratase: Fluta_1444; UDP-3-O-[3-hydroxymyristoyl] N-acetylglucosamine deacetylase / 3-hydroxyacyl-[acyl-carrier-protein] dehydratase: Fluta_0268.
(16) trans-Dec-2-enoyl-[acp] <=> Decanoyl-[acp]. Decanoyl-[acp] + NAD+ <=> trans-Dec-2-enoyl-[acp] + NADH + H+ (R04961, EC 1.3.1.9). Catalysed by enoyl-[acyl-carrier protein] reductase I: Fluta_0027; enoyl-[acyl-carrier protein] reductase II: Fluta_0387. Alternatively: Decanoyl-[acp] + NADP+ <=> trans-Dec-2-enoyl-[acp] + NADPH + H+ (R04962, EC 1.3.1.10). Catalysed by enoyl-[acyl-carrier protein] reductase I: Fluta_0027.
(17) Decanoyl-[acp] + Malonyl-[acyl-carrier protein] => 3-Oxododecanoyl-[acp]. Decanoyl-[acp] + Malonyl-[acyl-carrier protein] <=> 3-Oxododecanoyl-[acp] + CO2 + Acyl-carrier protein (R04963, EC 2.3.1.179, 2.3.1.41). Catalysed by 3-oxoacyl-[acyl-carrier-protein] synthase I: Fluta_1432, Fluta_1437, Fluta_1453; 3-oxoacyl-[acyl-carrier-protein] synthase II: Fluta_1899, Fluta_2075.
(18) 3-Oxododecanoyl-[acp] <=> (3R)-3-Hydroxydodecanoyl-[acyl-carrier protein]. (3R)-3-Hydroxydodecanoyl-[acyl-carrier protein] + NADP+ <=> 3-Oxododecanoyl-[acp] + NADPH + H+ (R04964, EC 1.1.1.100). Catalysed by 3-oxoacyl-[acyl-carrier protein] reductase: Fluta_1431, Fluta_2020, Fluta_2839, Fluta_3559.
(19) (3R)-3-Hydroxydodecanoyl-[acyl-carrier protein] <=> trans-Dodec-2-enoyl-[acp]. (3R)-3-Hydroxydodecanoyl-[acyl-carrier protein] <=> trans-Dodec-2-enoyl-[acp] + H2O (R04965, EC 4.2.1.59). Catalysed by 3-hydroxyacyl-[acyl-carrier-protein] dehydratase: Fluta_1444; UDP-3-O-[3-hydroxymyristoyl] N-acetylglucosamine deacetylase / 3-hydroxyacyl-[acyl-carrier-protein] dehydratase: Fluta_0268.
(20) trans-Dodec-2-enoyl-[acp] <=> Dodecanoyl-[acyl-carrier protein]. Dodecanoyl-[acyl-carrier protein] + NAD+ <=> trans-Dodec-2-enoyl-[acp] + NADH + H+ (R04724, EC 1.3.1.9). Catalysed by enoyl-[acyl-carrier protein] reductase I: Fluta_0027; enoyl-[acyl-carrier protein] reductase II: Fluta_0387. Alternatively: Dodecanoyl-[acyl-carrier protein] + NADP+ <=> trans-Dodec-2-enoyl-[acp] + NADPH + H+ (R04725, EC 1.3.1.10). Catalysed by enoyl-[acyl-carrier protein] reductase I: Fluta_0027.
(21) Dodecanoyl-[acyl-carrier protein] + Malonyl-[acyl-carrier protein] => 3-Oxotetradecanoyl-[acp]. Dodecanoyl-[acyl-carrier protein] + Malonyl-[acyl-carrier protein] <=> 3-Oxotetradecanoyl-[acp] + CO2 + Acyl-carrier protein (R04726, EC 2.3.1.179, 2.3.1.41). Catalysed by 3-oxoacyl-[acyl-carrier-protein] synthase I: Fluta_1432, Fluta_1437, Fluta_1453; 3-oxoacyl-[acyl-carrier-protein] synthase II: Fluta_1899, Fluta_2075.
(22) 3-Oxotetradecanoyl-[acp] <=> (3R)-3-Hydroxytetradecanoyl-[acyl-carrier protein]. (3R)-3-Hydroxytetradecanoyl-[acyl-carrier protein] + NADP+ <=> 3-Oxotetradecanoyl-[acp] + NADPH + H+ (R04566, EC 1.1.1.100). Catalysed by 3-oxoacyl-[acyl-carrier protein] reductase: Fluta_1431, Fluta_2020, Fluta_2839, Fluta_3559.
(23) (3R)-3-Hydroxytetradecanoyl-[acyl-carrier protein] <=> trans-Tetradec-2-enoyl-[acp]. (3R)-3-Hydroxytetradecanoyl-[acyl-carrier protein] <=> trans-Tetradec-2-enoyl-[acp] + H2O (R04568, EC 4.2.1.59). Catalysed by 3-hydroxyacyl-[acyl-carrier-protein] dehydratase: Fluta_1444; UDP-3-O-[3-hydroxymyristoyl] N-acetylglucosamine deacetylase / 3-hydroxyacyl-[acyl-carrier-protein] dehydratase: Fluta_0268.
(24) trans-Tetradec-2-enoyl-[acp] <=> Tetradecanoyl-[acp]. Tetradecanoyl-[acp] + NAD+ <=> trans-Tetradec-2-enoyl-[acp] + NADH + H+ (R04966, EC 1.3.1.9). Catalysed by enoyl-[acyl-carrier protein] reductase I: Fluta_0027; enoyl-[acyl-carrier protein] reductase II: Fluta_0387. Alternatively: Tetradecanoyl-[acp] + NADP+ <=> trans-Tetradec-2-enoyl-[acp] + NADPH + H+ (R04967, EC 1.3.1.10). Catalysed by enoyl-[acyl-carrier protein] reductase I: Fluta_0027.
(25) Tetradecanoyl-[acp] + Malonyl-[acyl-carrier protein] => 3-Oxohexadecanoyl-[acp]. Tetradecanoyl-[acp] + Malonyl-[acyl-carrier protein] <=> 3-Oxohexadecanoyl-[acp] + CO2 + Acyl-carrier protein (R04968, EC 2.3.1.179, 2.3.1.41). Catalysed by 3-oxoacyl-[acyl-carrier-protein] synthase I: Fluta_1432, Fluta_1437, Fluta_1453; 3-oxoacyl-[acyl-carrier-protein] synthase II: Fluta_1899, Fluta_2075.
(26) 3-Oxohexadecanoyl-[acp] <=> (3R)-3-Hydroxypalmitoyl-[acyl-carrier protein]. (3R)-3-Hydroxypalmitoyl-[acyl-carrier protein] + NADP+ <=> 3-Oxohexadecanoyl-[acp] + NADPH + H+ (R04543, EC 1.1.1.100). Catalysed by 3-oxoacyl-[acyl-carrier protein] reductase: Fluta_1431, Fluta_2020, Fluta_2839, Fluta_3559.
(27) (3R)-3-Hydroxypalmitoyl-[acyl-carrier protein] <=> trans-Hexadec-2-enoyl-[acp]. (3R)-3-Hydroxypalmitoyl-[acyl-carrier protein] <=> trans-Hexadec-2-enoyl-[acp] + H2O (R04544, EC 4.2.1.59). Catalysed by 3-hydroxyacyl-[acyl-carrier-protein] dehydratase: Fluta_1444; UDP-3-O-[3-hydroxymyristoyl] N-acetylglucosamine deacetylase / 3-hydroxyacyl-[acyl-carrier-protein] dehydratase: Fluta_0268.
(28) trans-Hexadec-2-enoyl-[acp] <=> Hexadecanoyl-[acp]. Hexadecanoyl-[acp] + NAD+ <=> trans-Hexadec-2-enoyl-[acp] + NADH + H+ (R04969, EC 1.3.1.9). Catalysed by enoyl-[acyl-carrier protein] reductase I: Fluta_0027; enoyl-[acyl-carrier protein] reductase II: Fluta_0387. Alternatively: Hexadecanoyl-[acp] + NADP+ <=> trans-Hexadec-2-enoyl-[acp] + NADPH + H+ (R04970, EC 1.3.1.10). Catalysed by enoyl-[acyl-carrier protein] reductase I: Fluta_0027.

Fatty acid biosynthesis, initiation (module M00082, complete in this genome):
(1) Acetyl-CoA <=> Malonyl-CoA. ATP + Acetyl-CoA + HCO3- <=> ADP + Orthophosphate + Malonyl-CoA (R00742, EC 6.4.1.2). Catalysed by acetyl-CoA carboxylase, biotin carboxylase subunit: Fluta_1253; acetyl-CoA carboxylase carboxyl transferase subunit alpha: Fluta_0608; acetyl-CoA carboxylase carboxyl transferase subunit beta: Fluta_2371; acetyl-CoA carboxylase biotin carboxyl carrier protein: Fluta_1252.
(2) Malonyl-CoA => Malonyl-[acyl-carrier protein]. Malonyl-CoA + Acyl-carrier protein <=> CoA + Malonyl-[acyl-carrier protein] (R01626, EC 2.3.1.39). Catalysed by [acyl-carrier-protein] S-malonyltransferase: Fluta_0838.
(3) From the substrate of step 1: Acetyl-CoA => Acetyl-[acyl-carrier protein]. Reaction R01624. No gene is listed for this step.
(4) Acetyl-[acyl-carrier protein] + Malonyl-[acyl-carrier protein] => Acetoacetyl-[acp]. Reaction R04355 (Fluta_1432, Fluta_1437, Fluta_1453, Fluta_1899, Fluta_2075), as in step 1 of module M00083.
Alternative to steps 3-4: Acetyl-CoA + Malonyl-[acyl-carrier protein] => Acetoacetyl-[acp]. Acetyl-CoA + Malonyl-[acyl-carrier protein] <=> Acetoacetyl-[acp] + CoA + CO2 (R10707, EC 2.3.1.180). Catalysed by 3-oxoacyl-[acyl-carrier-protein] synthase III: Fluta_0788, Fluta_1251, Fluta_1447.

Further reactions:
Hexadecanoic acid => Palmitoyl-CoA. ATP + Hexadecanoic acid + CoA <=> AMP + Palmitoyl-CoA + Diphosphate (R01280, EC 6.2.1.3). Catalysed by long-chain-fatty-acid---CoA ligase: Fluta_0664.
Acyl-[acyl-carrier protein] + Malonyl-[acyl-carrier protein] => 3-Oxoacyl-[acyl-carrier protein]. Acyl-[acyl-carrier protein] + Malonyl-[acyl-carrier protein] <=> 3-Oxoacyl-[acyl-carrier protein] + CO2 + Acyl-carrier protein (R02768, EC 2.3.1.179, 2.3.1.41). Catalysed by 3-oxoacyl-[acyl-carrier-protein] synthase I: Fluta_1432, Fluta_1437, Fluta_1453; 3-oxoacyl-[acyl-carrier-protein] synthase II: Fluta_1899, Fluta_2075.
3-Oxoacyl-[acyl-carrier protein] <=> (3R)-3-Hydroxyacyl-[acyl-carrier protein]. (3R)-3-Hydroxyacyl-[acyl-carrier protein] + NADP+ <=> 3-Oxoacyl-[acyl-carrier protein] + NADPH + H+ (R02767, EC 1.1.1.100). Catalysed by 3-oxoacyl-[acyl-carrier protein] reductase: Fluta_1431, Fluta_2020, Fluta_2839, Fluta_3559.
(3R)-3-Hydroxyacyl-[acyl-carrier protein] <=> trans-2,3-Dehydroacyl-[acyl-carrier protein]. (3R)-3-Hydroxyacyl-[acyl-carrier protein] <=> trans-2,3-Dehydroacyl-[acyl-carrier protein] + H2O (R10208, EC 4.2.1.59). Catalysed by 3-hydroxyacyl-[acyl-carrier-protein] dehydratase: Fluta_1444; UDP-3-O-[3-hydroxymyristoyl] N-acetylglucosamine deacetylase / 3-hydroxyacyl-[acyl-carrier-protein] dehydratase: Fluta_0268.
trans-2,3-Dehydroacyl-[acyl-carrier protein] <=> Acyl-[acyl-carrier protein]. Acyl-[acyl-carrier protein] + NAD+ <=> trans-2,3-Dehydroacyl-[acyl-carrier protein] + NADH + H+ (R01403, EC 1.3.1.9). Catalysed by enoyl-[acyl-carrier protein] reductase I: Fluta_0027; enoyl-[acyl-carrier protein] reductase II: Fluta_0387.
trans-2,3-Dehydroacyl-[acyl-carrier protein] <=> Acyl-[acyl-carrier protein]. Acyl-[acyl-carrier protein] + NADP+ <=> trans-2,3-Dehydroacyl-[acyl-carrier protein] + NADPH + H+ (R01404, EC 1.3.1.10). Catalysed by enoyl-[acyl-carrier protein] reductase I: Fluta_0027.
Hexadecanoyl-[acp] + Malonyl-[acyl-carrier protein] => 3-Oxostearoyl-[acp]. Hexadecanoyl-[acp] + Malonyl-[acyl-carrier protein] <=> 3-Oxostearoyl-[acp] + Acyl-carrier protein + CO2 (R07762, EC 2.3.1.179, 2.3.1.41). Catalysed by 3-oxoacyl-[acyl-carrier-protein] synthase I: Fluta_1432, Fluta_1437, Fluta_1453; 3-oxoacyl-[acyl-carrier-protein] synthase II: Fluta_1899, Fluta_2075.
3-Oxostearoyl-[acp] <=> (3R)-3-Hydroxyoctadecanoyl-[acyl-carrier protein]. 3-Oxostearoyl-[acp] + NADPH + H+ <=> (3R)-3-Hydroxyoctadecanoyl-[acyl-carrier protein] + NADP+ (R07763, EC 1.1.1.100). Catalysed by 3-oxoacyl-[acyl-carrier protein] reductase: Fluta_1431, Fluta_2020, Fluta_2839, Fluta_3559.
(3R)-3-Hydroxyoctadecanoyl-[acyl-carrier protein] <=> (2E)-Octadecenoyl-[acp]. (3R)-3-Hydroxyoctadecanoyl-[acyl-carrier protein] <=> (2E)-Octadecenoyl-[acp] + H2O (R07764, EC 2.3.1.-, 4.2.1.-). Catalysed by 3-hydroxyacyl-[acyl-carrier-protein] dehydratase: Fluta_1444.
(2E)-Octadecenoyl-[acp] <=> Octadecanoyl-[acyl-carrier protein]. (2E)-Octadecenoyl-[acp] + NADH + H+ <=> Octadecanoyl-[acyl-carrier protein] + NAD+ (R07765, EC 1.3.1.9). Catalysed by enoyl-[acyl-carrier protein] reductase I: Fluta_0027; enoyl-[acyl-carrier protein] reductase II: Fluta_0387.
Long-chain fatty acid => Long-chain acyl-CoA. ATP + Long-chain fatty acid + CoA <=> AMP + Diphosphate + Long-chain acyl-CoA (R00390, EC 6.2.1.3). Catalysed by long-chain-fatty-acid---CoA ligase: Fluta_0664.

Other genes on the map:
Fluta_1433: phosphopantetheine-binding protein [K02078]
Fluta_1439: acyl carrier protein [K02078]
Fluta_1452: acyl carrier protein [K02078]
Fluta_1898: Acyl carrier protein [K02078]

Modules complete in this genome:
beta-Oxidation, acyl-CoA synthesis (M00086)
Fatty acid biosynthesis, initiation (M00082)
Fatty acid biosynthesis, elongation (M00083)
